MapMan bin: Protein modification > phosphorylation > protein serine/threonine phosphatase superfamily > PPP Fe-Zn-dependent phosphatase families > PP1-class phosphatase
Species: Vanilla planifolia
Database: MapMan bin assignment (PLAZA 5.0)
Identifier: 18.4.25.1.1
Parent bin: Protein modification > phosphorylation > protein serine/threonine phosphatase superfamily > PPP Fe-Zn-dependent phosphatase families

Genes assigned to this bin (6):
- HPP92_017225
- HPP92_020761
- HPP92_000725
- HPP92_008799
- HPP92_011852
- HPP92_012618
